A KEGG organism pathway
Organism: Acaryochloris sp. 'Moss Beach' (Prokaryotes > Bacteria > Cyanobacteriota > Acaryochloris)
Genes are placed on KEGG's reference pathway by orthology. The organism may not use every step.

Reaction sequence 1:
1. L-Aspartate => 4-Phospho-L-aspartate. ATP + L-Aspartate <=> ADP + 4-Phospho-L-aspartate (R00480, EC 2.7.2.4). Catalysed by aspartate kinase: HRE53_02990.
2. 4-Phospho-L-aspartate => L-Aspartate 4-semialdehyde. L-Aspartate 4-semialdehyde + Orthophosphate + NADP+ <=> 4-Phospho-L-aspartate + NADPH + H+ (R02291, EC 1.2.1.11). Catalysed by aspartate-semialdehyde dehydrogenase: HRE53_14005.
3. L-Aspartate 4-semialdehyde => (2S,4S)-4-Hydroxy-2,3,4,5-tetrahydrodipicolinate. L-Aspartate 4-semialdehyde + Pyruvate <=> (2S,4S)-4-Hydroxy-2,3,4,5-tetrahydrodipicolinate + H2O (R10147, EC 4.3.3.7). Catalysed by 4-hydroxy-tetrahydrodipicolinate synthase: dapA (HRE53_14000).
4. (2S,4S)-4-Hydroxy-2,3,4,5-tetrahydrodipicolinate => 2,3,4,5-Tetrahydrodipicolinate. 2,3,4,5-Tetrahydrodipicolinate + NAD+ + H2O <=> (2S,4S)-4-Hydroxy-2,3,4,5-tetrahydrodipicolinate + NADH + H+ (R04198, EC 1.17.1.8). Catalysed by 4-hydroxy-tetrahydrodipicolinate reductase: HRE53_01770. Alternatively: 2,3,4,5-Tetrahydrodipicolinate + NADP+ + H2O <=> (2S,4S)-4-Hydroxy-2,3,4,5-tetrahydrodipicolinate + NADPH + H+ (R04199, EC 1.17.1.8). Catalysed by 4-hydroxy-tetrahydrodipicolinate reductase: HRE53_01770.
5. 2,3,4,5-Tetrahydrodipicolinate <=> LL-2,6-Diaminoheptanedioate. LL-2,6-Diaminoheptanedioate + 2-Oxoglutarate <=> 2,3,4,5-Tetrahydrodipicolinate + L-Glutamate + H2O (R07613, EC 2.6.1.83). Catalysed by LL-diaminopimelate aminotransferase: HRE53_14565, HRE53_07230.
6. LL-2,6-Diaminoheptanedioate <=> meso-2,6-Diaminoheptanedioate (R02735, EC 5.1.1.7). Catalysed by diaminopimelate epimerase: HRE53_09415.
7. meso-2,6-Diaminoheptanedioate => L-Lysine. meso-2,6-Diaminoheptanedioate <=> L-Lysine + CO2 (R00451, EC 4.1.1.20). Catalysed by diaminopimelate decarboxylase: lysA (HRE53_01200).

Further reactions:
* N-Succinyl-2-L-amino-6-oxoheptanedioate <=> N-Succinyl-LL-2,6-diaminoheptanedioate. N-Succinyl-LL-2,6-diaminoheptanedioate + 2-Oxoglutarate <=> N-Succinyl-2-L-amino-6-oxoheptanedioate + L-Glutamate (R04475, EC 2.6.1.17). Catalysed by acetylornithine/N-succinyldiaminopimelate aminotransferase: HRE53_05435.
* meso-2,6-Diaminoheptanedioate => UDP-N-acetylmuramoyl-L-alanyl-gamma-D-glutamyl-meso-2,6-diaminopimelate. ATP + UDP-N-acetylmuramoyl-L-alanyl-D-glutamate + meso-2,6-Diaminoheptanedioate <=> ADP + Orthophosphate + UDP-N-acetylmuramoyl-L-alanyl-gamma-D-glutamyl-meso-2,6-diaminopimelate (R02788, EC 6.3.2.13). Catalysed by UDP-N-acetylmuramoyl-L-alanyl-D-glutamate--2,6-diaminopimelate ligase: HRE53_05155.
* UDP-N-acetylmuramoyl-L-alanyl-gamma-D-glutamyl-meso-2,6-diaminopimelate => UDP-N-acetylmuramoyl-L-alanyl-D-glutamyl-6-carboxy-L-lysyl-D-alanyl-D-alanine. ATP + UDP-N-acetylmuramoyl-L-alanyl-gamma-D-glutamyl-meso-2,6-diaminopimelate + D-Alanyl-D-alanine <=> ADP + Orthophosphate + UDP-N-acetylmuramoyl-L-alanyl-D-glutamyl-6-carboxy-L-lysyl-D-alanyl-D-alanine (R04617, EC 6.3.2.10). Catalysed by UDP-N-acetylmuramoyl-tripeptide--D-alanyl-D-alanine ligase: HRE53_11330.
* L-Homoserine <=> L-Aspartate 4-semialdehyde. L-Homoserine + NAD+ <=> L-Aspartate 4-semialdehyde + NADH + H+ (R01773, EC 1.1.1.3). Catalysed by homoserine dehydrogenase: HRE53_08095.
* L-Homoserine <=> L-Aspartate 4-semialdehyde. L-Homoserine + NADP+ <=> L-Aspartate 4-semialdehyde + NADPH + H+ (R01775, EC 1.1.1.3). Catalysed by homoserine dehydrogenase: HRE53_08095.

Compounds on the reference map, across all species:
Acetyl-CoA; 2-Oxoglutarate; L-Lysine; L-Aspartate; L-Homoserine; 2-Oxoadipate; L-Aspartate 4-semialdehyde; N6-(L-1,3-Dicarboxypropyl)-L-lysine; LL-2,6-Diaminoheptanedioate; meso-2,6-Diaminoheptanedioate; L-2-Aminoadipate; (R)-2-Hydroxybutane-1,2,4-tricarboxylate; 4-Phospho-L-aspartate; L-2-Amino-6-oxoheptanedioate; 2,3,4,5-Tetrahydrodipicolinate; (Z)-But-1-ene-1,2,4-tricarboxylate; L-2-Aminoadipate 6-semialdehyde; N6-Acetyl-LL-2,6-diaminoheptanedioate; N-Succinyl-LL-2,6-diaminoheptanedioate; N-Succinyl-2-L-amino-6-oxoheptanedioate; UDP-N-acetylmuramoyl-L-alanyl-gamma-D-glutamyl-meso-2,6-diaminopimelate; UDP-N-acetylmuramoyl-L-alanyl-D-glutamyl-6-carboxy-L-lysyl-D-alanyl-D-alanine; alpha-Aminoadipoyl-S-acyl enzyme; N-Acetyl-L-2-amino-6-oxopimelate; L-2-Aminoadipate adenylate; Homoisocitrate; L-Pyrrolysine; LysW-gamma-L-alpha-aminoadipate; LysW-gamma-L-alpha-aminoadipyl 6-phosphate; LysW-gamma-L-alpha-aminoadipate 6-semialdehyde; LysW-gamma-L-lysine; (2S,4S)-4-Hydroxy-2,3,4,5-tetrahydrodipicolinate; (2R,3R)-3-Methylornithine; (2R,3R)-3-Methylornithinyl-N6-lysine; (2R,3R)-3-Methylglutamyl-5-semialdehyde-N6-lysine

Name of this pathway: Lysine biosynthesis - Acaryochloris sp. 'Moss Beach'
KEGG pathway acam00300
Class: Metabolism > Amino acid metabolism

Modules complete in this genome:
* Lysine biosynthesis, DAP aminotransferase pathway, aspartate => lysine (M00527)

Related pathways:
* Glycolysis / Gluconeogenesis; Citrate cycle (TCA cycle); Alanine, aspartate and glutamate metabolism; Glycine, serine and threonine metabolism; Lysine degradation; Peptidoglycan biosynthesis; Pyruvate metabolism
